Riboflavin biosynthesis in Rhizobium etli CFN 42

Class: Cofactor biosynthesis. Proteins placed by automatic annotation (unreviewed entries).

Sub-pathway: 2-hydroxy-3-oxobutyl phosphate from D-ribulose 5-phosphate
Step 1 of 1: 3,4-dihydroxy-2-butanone-4-phosphate synthase (EC 4.1.99.12); GTP cyclohydrolase II (EC 3.5.4.25). Genes: ribBA (RHE_PD00121, Q8KL38)
  D-ribulose 5-phosphate = (2S)-2-hydroxy-3-oxobutyl phosphate + formate + H(+) [RHEA:18457]
  GTP + 4 H2O = 2,5-diamino-6-hydroxy-4-(5-phosphoribosylamino)-pyrimidine + formate + 2 phosphate + 3 H(+) [RHEA:23704]

Sub-pathway: riboflavin from 2-hydroxy-3-oxobutyl phosphate and 5-amino-6-(D-ribitylamino)uracil
Step 1 of 2: 6,7-dimethyl-8-ribityllumazine synthase (EC 2.5.1.78). Genes: ribH2 (RHE_CH02688, Q2K6S7), ribH1 (RHE_CH01525, Q2KA08)
  (2S)-2-hydroxy-3-oxobutyl phosphate + 5-amino-6-(D-ribitylamino)uracil = 6,7-dimethyl-8-(1-D-ribityl)lumazine + phosphate + 2 H2O + H(+) [RHEA:26152]

Not placed at a step:
Other members. Genes: ribD (RHE_CH01510, Q2KA23)
